NAD(+) biosynthesis in Terracoccus luteus

Class: Cofactor biosynthesis. Proteins placed by automatic annotation (unreviewed entries).

Sub-pathway: iminoaspartate from L-aspartate (oxidase route)
Step 1 of 1: L-aspartate oxidase (EC 1.4.3.16). Genes: DFJ68_2427 (A0A495Y288)
  L-aspartate + O2 = iminosuccinate + H2O2 [RHEA:25876]

Sub-pathway: nicotinate D-ribonucleotide from nicotinate
Step 1 of 1: nicotinate phosphoribosyltransferase (EC 6.3.4.21). Genes: DFJ68_0401 (A0A495XW02)
  5-phospho-alpha-D-ribose 1-diphosphate + nicotinate + ATP + H2O = nicotinate beta-D-ribonucleotide + ADP + phosphate + diphosphate [RHEA:36163]

Sub-pathway: quinolinate from L-kynurenine
Step 2 of 3: kynureninase (EC 3.7.1.3). Genes: kynU (DFJ68_1357, A0A495XYI2)
  3-hydroxy-L-kynurenine + H2O = 3-hydroxyanthranilate + L-alanine + H(+) [RHEA:25143]
  L-kynurenine + H2O = anthranilate + L-alanine + H(+) [RHEA:16813]

Sub-pathway: quinolinate from iminoaspartate
Step 1 of 1: quinolinate synthase (EC 2.5.1.72). Genes: nadA (DFJ68_1204, A0A495XYJ4)
  iminosuccinate + dihydroxyacetone phosphate = quinolinate + phosphate + 2 H2O + H(+) [RHEA:25888]

Sub-pathway: nicotinate D-ribonucleotide from quinolinate
Step 1 of 1: nicotinate-nucleotide diphosphorylase (carboxylating) (EC 2.4.2.19). Genes: DFJ68_2426 (A0A495XYF4)
  nicotinate beta-D-ribonucleotide + CO2 + diphosphate = quinolinate + 5-phospho-alpha-D-ribose 1-diphosphate + 2 H(+) [RHEA:12733]

Sub-pathway: deamido-NAD(+) from nicotinate D-ribonucleotide
Step 1 of 1: nicotinate-nucleotide adenylyltransferase (EC 2.7.7.18). Genes: nadD (DFJ68_0498, A0A495XVE1)
  nicotinate beta-D-ribonucleotide + ATP + H(+) = deamido-NAD(+) + diphosphate [RHEA:22860]

Sub-pathway: NAD(+) from deamido-NAD(+) (L-Gln route)
Step 1 of 1: NAD(+) synthase (glutamine-hydrolyzing) (EC 6.3.5.1). Genes: nadE (DFJ68_3565, A0A495Y3X7)
  deamido-NAD(+) + L-glutamine + ATP + H2O = L-glutamate + AMP + diphosphate + NAD(+) + H(+) [RHEA:24384]
